A KEGG organism pathway
Organism: Sphingomonas taxi (Prokaryotes > Bacteria > Alphaproteobacteria > Sphingomonas)
Projected from a reference pathway through KEGG orthologs, so not all of it need apply to this organism.

## Reaction sequence 1 (genes listed for only part of it)
1) D-Galactose <=> alpha-D-Galactose (R10619, EC 5.1.3.3). Catalysed by aldose 1-epimerase: MC45_06445, MC45_07825.
2) alpha-D-Galactose => alpha-D-Galactose 1-phosphate. Reaction R01092. No gene is listed for this step.
3) alpha-D-Galactose 1-phosphate + UDP-glucose <=> UDP-alpha-D-galactose + D-Glucose 1-phosphate. Reaction R00955. No gene is listed for this step.
4) UDP-alpha-D-galactose <=> UDP-glucose. UDP-glucose <=> UDP-alpha-D-galactose (R00291, EC 5.1.3.2). Catalysed by UDP-glucose 4-epimerase: MC45_12575.

## Further reactions
  2-Dehydro-3-deoxy-D-galactonate => 2-Dehydro-3-deoxy-6-phospho-D-galactonate. ATP + 2-Dehydro-3-deoxy-D-galactonate <=> ADP + 2-Dehydro-3-deoxy-6-phospho-D-galactonate (R03387, EC 2.7.1.58). Catalysed by 2-dehydro-3-deoxygalactonokinase: MC45_07835.
  2-Dehydro-3-deoxy-6-phospho-D-galactonate => D-Glyceraldehyde 3-phosphate. 2-Dehydro-3-deoxy-6-phospho-D-galactonate <=> Pyruvate + D-Glyceraldehyde 3-phosphate (R01064, EC 4.1.2.21). Catalysed by 2-dehydro-3-deoxyphosphogalactonate aldolase: MC45_07840.
  Galactitol => D-Tagatose. Galactitol + NAD+ <=> D-Tagatose + NADH + H+ (R02928, EC 1.1.1.16). Catalysed by galactitol 2-dehydrogenase / sorbitol dehydrogenase: MC45_17370.
  D-Galactose => D-Galactono-1,4-lactone. D-Galactose + NAD+ <=> D-Galactono-1,4-lactone + NADH + H+ (R01094, EC 1.1.1.48). Catalysed by D-galactose 1-dehydrogenase: MC45_07850.
  D-Galactose => D-Galactono-1,4-lactone. D-Galactose + NADP+ <=> D-Galactono-1,4-lactone + NADPH + H+ (R01097, EC 1.1.1.48). Catalysed by D-galactose 1-dehydrogenase: MC45_07850.
  Lactose => alpha-D-Glucose + D-Galactose. Lactose + H2O <=> alpha-D-Glucose + D-Galactose (R01678, EC 3.2.1.23). Catalysed by beta-galactosidase: MC45_03565, MC45_06090, MC45_13000.
  alpha-D-Glucose <=> alpha-D-Glucose 6-phosphate. ATP + alpha-D-Glucose <=> ADP + alpha-D-Glucose 6-phosphate (R01786, EC 2.7.1.2). Catalysed by glucokinase: MC45_04320.
  Galactan => D-Galactose. Galactan + H2O <=> D-Galactose + Galactan (R01105, EC 3.2.1.23). Catalysed by beta-galactosidase: MC45_03565, MC45_06090, MC45_13000; beta-galactosidase: MC45_02580, MC45_16935.
  alpha-D-Galactosyl-(1->3)-1D-myo-inositol <=> D-Galactose + myo-Inositol. alpha-D-Galactosyl-(1->3)-1D-myo-inositol + H2O <=> myo-Inositol + D-Galactose (R01194, EC 3.2.1.22). Catalysed by alpha-galactosidase: MC45_01240, MC45_01250, MC45_08925, MC45_12665.
  Raffinose => Sucrose. Raffinose + H2O <=> D-Galactose + Sucrose (R01103, EC 3.2.1.22). Catalysed by alpha-galactosidase: MC45_01240, MC45_01250, MC45_08925, MC45_12665.
  Sucrose => D-Glucose + D-Fructose. Sucrose + H2O <=> D-Fructose + D-Glucose (R00801, EC 3.2.1.20). Catalysed by alpha-glucosidase: MC45_01995, MC45_02000, MC45_12930.
  Melibiose => D-Galactose + D-Glucose. Melibiose + H2O <=> D-Galactose + D-Glucose (R01101, EC 3.2.1.22). Catalysed by alpha-galactosidase: MC45_01240, MC45_01250, MC45_08925, MC45_12665.
  Stachyose => D-Galactose + Raffinose. Stachyose + H2O <=> Raffinose + D-Galactose (R03634, EC 3.2.1.22). Catalysed by alpha-galactosidase: MC45_01240, MC45_01250, MC45_08925, MC45_12665.
  D-Gal alpha 1->6D-Gal alpha 1->6D-Glucose => Melibiose + D-Galactose. D-Gal alpha 1->6D-Gal alpha 1->6D-Glucose + H2O <=> D-Galactose + Melibiose (R05549, EC 3.2.1.22). Catalysed by alpha-galactosidase: MC45_01240, MC45_01250, MC45_08925, MC45_12665.
  D-Glucose 1-phosphate <=> UDP-glucose. UTP + D-Glucose 1-phosphate <=> Diphosphate + UDP-glucose (R00289, EC 2.7.7.9). Catalysed by UTP--glucose-1-phosphate uridylyltransferase: MC45_17750.
  D-Glucose 1-phosphate <=> alpha-D-Glucose 6-phosphate (R00959, EC 5.4.2.2). Catalysed by phosphoglucomutase: MC45_03460.
  3-beta-D-Galactosyl-sn-glycerol <=> Glycerol + D-Galactose. 3-beta-D-Galactosyl-sn-glycerol + H2O <=> D-Galactose + Glycerol (R01104, EC 3.2.1.22). Catalysed by alpha-galactosidase: MC45_01240, MC45_01250, MC45_08925, MC45_12665.
  Epimelibiose <=> D-Mannose + D-Galactose. Epimelibiose + H2O <=> D-Mannose + D-Galactose (R01329, EC 3.2.1.22). Catalysed by alpha-galactosidase: MC45_01240, MC45_01250, MC45_08925, MC45_12665.
  Melibiitol <=> D-Sorbitol + D-Galactose. Melibiitol + H2O <=> D-Sorbitol + D-Galactose (R02926, EC 3.2.1.22). Catalysed by alpha-galactosidase: MC45_01240, MC45_01250, MC45_08925, MC45_12665.

## Compounds on the reference map, across all species
UDP-glucose; D-Glucose; UDP-alpha-D-galactose; D-Fructose 6-phosphate; Sucrose; D-Fructose; D-Glucose 1-phosphate; Glycerone phosphate; Glycerol; D-Glyceraldehyde 3-phosphate; D-Galactose; myo-Inositol; D-Mannose; Lactose; alpha-D-Glucose; alpha-D-Galactose 1-phosphate; Raffinose; D-Glyceraldehyde; alpha-D-Glucose 6-phosphate; D-Sorbitol; D-Tagatose; D-Galactonate; alpha-D-Galactose; D-Tagatose 6-phosphate; D-Galactose 6-phosphate; N-Acetyl-D-galactosamine; 2-Dehydro-3-deoxy-D-galactonate; alpha-D-Galactosyl-(1->3)-1D-myo-inositol; 2-Dehydro-3-deoxy-6-phospho-D-galactonate; Stachyose; Galactitol; D-Galactosamine; D-Galactono-1,5-lactone; D-Galactono-1,4-lactone; UDP-alpha-D-galactofuranose; D-Tagatose 1,6-bisphosphate; Lactose 6'-phosphate; Melibiitol; Epimelibiose; 3-beta-D-Galactosyl-sn-glycerol; Melibiose; D-Gal alpha 1->6D-Gal alpha 1->6D-Glucose; Galactan; Galactitol 1-phosphate; N-Acetyl-D-galactosamine 6-phosphate; D-Galactosamine 6-phosphate

The pathway described above: Galactose metabolism - Sphingomonas taxi
KEGG pathway stax00052
Class: Metabolism > Carbohydrate metabolism

## Related pathways
  Glycolysis / Gluconeogenesis; Pentose phosphate pathway; Pentose and glucuronate interconversions; Fructose and mannose metabolism; Amino sugar and nucleotide sugar metabolism
